Pathway: Valine, leucine and isoleucine degradation - Desulfovibrio ferrophilus
KEGG pathway dfl00280
Organism: Desulfovibrio ferrophilus (Prokaryotes > Bacteria > Thermodesulfobacteriota > Desulfovibrio)
The steps and any description are KEGG's general ones. This genome's genes are matched to them by orthology.
Class: Metabolism > Amino acid metabolism

[Reactions]
  L-Leucine <=> 4-Methyl-2-oxopentanoate. L-Leucine + 2-Oxoglutarate <=> 4-Methyl-2-oxopentanoate + L-Glutamate (R01090, EC 2.6.1.42). Catalysed by branched-chain amino acid aminotransferase: DFE_1169, DFE_1541.
  Enzyme N6-(dihydrolipoyl)lysine => Enzyme N6-(lipoyl)lysine. Enzyme N6-(dihydrolipoyl)lysine + NAD+ <=> Enzyme N6-(lipoyl)lysine + NADH + H+ (R07618, EC 1.8.1.4). Catalysed by dihydrolipoyl dehydrogenase: DFE_1602.
  (S)-3-Hydroxyisobutyrate <=> (S)-Methylmalonate semialdehyde. (S)-3-Hydroxyisobutyrate + NAD+ <=> (S)-Methylmalonate semialdehyde + NADH + H+ (R05066, EC 1.1.1.31). Catalysed by 3-hydroxyisobutyrate dehydrogenase: DFE_0162.
  L-Valine <=> 3-Methyl-2-oxobutanoic acid. L-Valine + 2-Oxoglutarate <=> 3-Methyl-2-oxobutanoic acid + L-Glutamate (R01214, EC 2.6.1.42). Catalysed by branched-chain amino acid aminotransferase: DFE_1169, DFE_1541.
  L-Isoleucine <=> (S)-3-Methyl-2-oxopentanoic acid. L-Isoleucine + 2-Oxoglutarate <=> (S)-3-Methyl-2-oxopentanoic acid + L-Glutamate (R02199, EC 2.6.1.42). Catalysed by branched-chain amino acid aminotransferase: DFE_1169, DFE_1541.
